MapMan bin: Vesicle trafficking > post-Golgi trafficking > vesicle tethering > HOPS/CORVET tethering complexes > CORVET-specific component VPS8
Species: Olea europaea
Database: MapMan bin assignment (PLAZA 5.0)
Identifier: 22.3.4.9.8
Parent bin: Vesicle trafficking > post-Golgi trafficking > vesicle tethering > HOPS/CORVET tethering complexes

Genes assigned to this bin (1):
- Oeu028215.3
